Organism: Rattus norvegicus (translated from human by orthology)
Evidence: text mining, prediction, high-throughput screens or automatic expansion of pathway diagrams; not curated as such by hand

Text-mined or predicted regulation:
- Pura induces transcription of [this gene product] [ExTRI, GEREDB; PMID 11722429, 12411317]
- A0A0G2JTJ9 induces transcription of [this gene product] [ExTRI; PMID 9710633]
- Cxxc1 induces transcription of [this gene product] [ExTRI; PMID 9710633]
- Esr1 regulates transcription of [this gene product] [HTRIdb, PAZAR, DoRothEA confidence D; PMID 18414489]
- Rela induces transcription of [this gene product] [ExTRI; PMID 10908570]
- Tp53 (Cellular tumor antigen p53) induces transcription of [this gene product] [ExTRI; PMID 21947346]
- Transcription factors without a cited paper, each regulates transcription of [this gene product]: A0A0G2JXN7, A6IXY6, A6J8V5, A6JIQ4, A6K7B1, A6KID6, Batf, Bcl11a, Bclaf1, Chd2, E2f6, Ep300, Fosl2, Hnf4g, Jund, Max, Mef2a, Mef2c, Nfkb1, Pax5, Rad21, Rxra, Smc3, Spi1, Tbp, Tcf12, Tfap2a, Yy1, Zeb1 [ENCODE-distal]; A0A8I5ZMQ8, Ets1, Fos, Mitf [PAZAR, DoRothEA confidence D]; E2f4 [RegNetwork, TRED, DoRothEA confidence D]; Ebf1 [ENCODE-distal, ENCODE-proximal]; Egr1, Foxa1, Hnf4a, Tfap2c [ENCODE-distal, PAZAR, DoRothEA confidence D]; Lyl1 [ReMap, DoRothEA confidence D]; Tal1 [ENCODE-proximal]

Target: A6I9L7
Identifier: A6I9L7